# Phototransduction - fly - Drosophila yakuba
KEGG pathway dya04745
Organism: Drosophila yakuba (Eukaryotes > Animals > Insects > Diptera)
Genes are placed on KEGG's reference pathway by orthology. The organism may not use every step.
Class: Organismal Systems > Sensory system

[Interactions and regulation (reference wiring, genes placed by orthology)]
* Dyak_GE10412 [TRPC4]/Dyak_GE13177 [TRPC4] binds Dyak_GE11628 [INAD].
* Dyak_GE11628 [INAD] binds Dyak_Cam group (Dyak_Cam, Dyak_GE14019 [CALM], Dyak_GE18259 [CALM], Dyak_GE19161 [CALM], Dyak_GE19162 [CALM], Dyak_GE20666 [CALM], Dyak_GE20994 [CALM], Dyak_GE23617 [CALM], Dyak_GE23619 [CALM], Dyak_GE23620 [CALM], Dyak_GE25035 [CALM]) and Dyak_GE19300 [TRPL].
* Dyak_Cam group binds Dyak_GE14491 [MYO3].
* Dyak_GE14491 [MYO3] binds Dyak_Act57B group (Dyak_Act57B, Dyak_GE12149 [ACTB_G1], Dyak_GE19434 [ACTB_G1], Dyak_GE24312 [ACTB_G1], Dyak_GE26273 [ACTB_G1], Dyak_GE28345 [ACTB_G1]).
* Dyak_Plc21C/Dyak_GE16341 [PLCB] binds Dyak_GE11628 [INAD].
* Dyak_GE11630 [PRKCA] binds Dyak_GE11628 [INAD].
* Dyak_GE21289 [ARR2] binds Dyak_GE14491 [MYO3].
* Dyak_GE14490 [CAMK2] inhibits Dyak_GE21289 [ARR2] by phosphorylation.
* Dyak_GE21289 [ARR2] inhibits Dyak_GE25107 [NINAE].
* Dyak_GE25107 [NINAE] activates Dyak_GE12481 [GNAQ] group (Dyak_GE12481 [GNAQ], Dyak_GE12482 [GNAQ], Dyak_GE12483 [GNAQ], Dyak_GE19619 [GNB], Dyak_GE19620 [GNB], Dyak_GE18830 [GNG13], Dyak_GE28375 [GNG13]).
* Dyak_GE12481 [GNAQ] group activates Dyak_Plc21C/Dyak_GE16341 [PLCB].
* Dyak_Plc21C/Dyak_GE16341 [PLCB] activates Diacylglycerol and D-myo-Inositol 1,4,5-trisphosphate.
* Diacylglycerol activates Dyak_GE11630 [PRKCA].
* Dyak_GE11630 [PRKCA] activates Dyak_GE10412 [TRPC4]/Dyak_GE13177 [TRPC4] by phosphorylation.
* D-myo-Inositol 1,4,5-trisphosphate activates Dyak_GE25474 [ITPR1].
* Arachidonate activates Dyak_GE10412 [TRPC4]/Dyak_GE13177 [TRPC4].
* Calcium cation activates Dyak_GE11630 [PRKCA].
* Dyak_GE25059 [ADRBK] inhibits Dyak_GE25107 [NINAE] by phosphorylation.
* Calcium cation binds Dyak_Cam group.
* Dyak_GE21289 [ARR2] changes state to Dyak_GE21289 [ARR2].
* Calcium cation acts indirectly on Dyak_GE10412 [TRPC4]/Dyak_GE13177 [TRPC4].
* Dyak_GE19656 [PPEF] activates Dyak_GE25107 [NINAE] by dephosphorylation.
* Dyak_GE25107 [NINAE] binds (3R)-11-cis-3-Hydroxyretinal/(3S)-11-cis-3-Hydroxyretinal.
* Dyak_GE25059 [ADRBK] inhibits Dyak_GE25107 [NINAE].
* Dyak_GE25107 [NINAE] binds (3R)-all-trans-3-Hydroxyretinal/(3S)-all-trans-3-Hydroxyretinal.

[Genes]
* Dyak_GE10412: uncharacterized protein [K04967]
* Dyak_GE11628: uncharacterized protein [K13804]
* Dyak_GE11630: uncharacterized protein, isoform F [K02677; EC 2.7.11.13]
* Dyak_GE11833
* Dyak_GE12149: uncharacterized protein [K05692]
* Dyak_Cam (Dyak_GE12425): Cam, isoform A [K02183]
* Dyak_GE12481: uncharacterized protein, isoform F [K04634]
* Dyak_GE12482: uncharacterized protein [K04634]
* Dyak_GE12483: uncharacterized protein [K04634]
* Dyak_GE13177: uncharacterized protein, isoform B [K04967]
* Dyak_GE14019: uncharacterized protein [K02183]
* Dyak_GE14490: uncharacterized protein [K04515; EC 2.7.11.17]
* Dyak_GE14491: uncharacterized protein, isoform A [K08834; EC 2.7.11.1]
* Dyak_GE16341: uncharacterized protein, isoform B [K05858; EC 3.1.4.11]
* Dyak_Plc21C (Dyak_GE16747): Plc21C, isoform A [K05858; EC 3.1.4.11]
* Dyak_GE17110: uncharacterized protein, isoform D [K13806; EC 3.1.1.116]
* Dyak_Act57B (Dyak_GE17558): Act57B, isoform A [K05692]
* Dyak_GE18259: uncharacterized protein [K02183]
* Dyak_GE18830: uncharacterized protein [K04547]
* Dyak_GE19161: uncharacterized protein, isoform A [K02183]
* Dyak_GE19162: uncharacterized protein [K02183]
* Dyak_GE19300: uncharacterized protein, isoform B [K13803]
* Dyak_GE19434: uncharacterized protein [K05692]
* Dyak_GE19619: uncharacterized protein [K07972]
* Dyak_GE19620: uncharacterized protein [K07972]
* Dyak_GE19656: uncharacterized protein, isoform A [K13807; EC 3.1.3.16]
* Dyak_GE20666: uncharacterized protein, isoform A [K02183]
* Dyak_GE20994: uncharacterized protein [K02183]
* Dyak_GE21289: uncharacterized protein [K13805]
* Dyak_GE23617: uncharacterized protein [K02183]
* Dyak_GE23619: uncharacterized protein [K02183]
* Dyak_GE23620: uncharacterized protein [K02183]
* Dyak_GE24312: uncharacterized protein [K05692]
* Dyak_GE25035: uncharacterized protein [K02183]
* Dyak_GE25059: uncharacterized protein, isoform C [K00910; EC 2.7.11.15]
* Dyak_GE25107: uncharacterized protein [K13802]
* Dyak_GE25474: uncharacterized protein [K04958]
* Dyak_GE26273: uncharacterized protein [K05692]
* Dyak_GE28345: uncharacterized protein [K05692]
* Dyak_GE28375: uncharacterized protein, isoform A [K04547]
